# Plant reproduction > gametogenesis > female gametophyt

Organism: Spirodela polyrhiza
Source: MapMan bin assignment (MapMan store resource 545)

Plant reproduction > gametogenesis > female gametophyt > germ cell differentiation factor (RKD) (5):
spipo0g0052500, spipo11g0047200, spipo18g0015900, spipo1g0056000, spipo9g0014400

Plant reproduction > gametogenesis > female gametophyt > RNA helicase (MAA3) (1):
spipo9g0040200

Plant reproduction > gametogenesis > female gametophyt > regulatory protein (GCD1) (1):
- spipo15g0023600

Identifier: 28.2.3
Parent bin: Plant reproduction > gametogenesis
Child terms with annotated genes: Plant reproduction > gametogenesis > female gametophyt > germ cell differentiation factor (RKD) (5); Plant reproduction > gametogenesis > female gametophyt > RNA helicase (MAA3) (1); Plant reproduction > gametogenesis > female gametophyt > regulatory protein (GCD1) (1)
